Exopolysaccharide biosynthesis - Bacillus glycinifermentans
KEGG pathway bgy00543
Organism: Bacillus glycinifermentans (Prokaryotes > Bacteria > Bacilli > Bacillus)
The steps and any description are KEGG's general ones. This genome's genes are matched to them by orthology.
Class: Metabolism > Glycan biosynthesis and metabolism

Extracellular polysaccharides or exopolysaccharides (EPS) are diverse macromolecules synthesized by microorganisms and secreted into the surrounding environment. Major parts of biofilms for bacterial communities are formed by exopolysaccharides, such as colonic acid, alginate, Psl polysaccharide, poly-N-acetyl-glucosamine and vibrio polysaccharide. Other examples of EPSs include amylovoran and stewartan in plant-pathogenic bacteria, as well as industrially used xanthan.

Genes
tagO (BGLY_4193): TagO [K02851; EC 2.7.8.33, 2.7.8.35]
BGLY_1038: serine acetyltransferase [K00640; EC 2.3.1.30]
cysE (BGLY_0102): Serine acetyltransferase [K00640; EC 2.3.1.30]
